One subsystem of AGORA2 Dorea longicatena ERR1022309, a genome-scale metabolic model of Dorea longicatena ERR1022309, version 2.01: 11 reactions and 11 genes.

reaction | equation | compartment | EC | gene rule | PMID
ATP phosphoribosyltransferase | ATP + 5-Phospho-alpha-D-ribose 1-diphosphate => Diphosphate + 1-(5-Phosphoribosyl)-ATP | cytosol | 2.4.2.17 | ERR1022309.contigs.RAST.CDS.2793 or (unknown gene and ERR1022309.contigs.RAST.CDS.2794) | -
phosphoribosyl-ATP pyrophosphatase | Water + 1-(5-Phosphoribosyl)-ATP => proton + Diphosphate + 1-(5-Phosphoribosyl)-AMP | cytosol | 3.6.1.31 | ERR1022309.contigs.RAST.CDS.2790 and ERR1022309.contigs.RAST.CDS.2790 | -
phosphoribosyl-AMP cyclohydrolase | Water + 1-(5-Phosphoribosyl)-AMP => 1-(5-Phosphoribosyl)-5-[(5-phosphoribosylamino)methylideneamino]imidazole-4-carboxamide | cytosol | 3.5.4.19 | ERR1022309.contigs.RAST.CDS.2790 and ERR1022309.contigs.RAST.CDS.2790 | -
1-(5-phosphoribosyl)-5-[(5-phosphoribosylamino)methylideneamino)imidazole-4-carboxamide isomerase | 1-(5-Phosphoribosyl)-5-[(5-phosphoribosylamino)methylideneamino]imidazole-4-carboxamide <=> 5-[(5-phospho-1-deoxyribulos-1-ylamino)methylideneamino]-1-(5-phosphoribosyl)imidazole-4-carboxamide | cytosol | 5.3.1.16 | ERR1022309.contigs.RAST.CDS.2790 or ERR1022309.contigs.RAST.CDS.1934 | -
Imidazole-glycerol-3-phosphate synthase | L-glutamine + 5-[(5-phospho-1-deoxyribulos-1-ylamino)methylideneamino]-1-(5-phosphoribosyl)imidazole-4-carboxamide => 5-Amino-1-(5-Phospho-D-ribosyl)imidazole-4-carboxamide + D-erythro-1-(Imidazol-4-yl)glycerol 3-phosphate + L-glutamate + proton | cytosol | 2.4.2.- | ERR1022309.contigs.RAST.CDS.287 and ERR1022309.contigs.RAST.CDS.288 | -
imidazoleglycerol-phosphate dehydratase | D-erythro-1-(Imidazol-4-yl)glycerol 3-phosphate => Water + 3-(Imidazol-4-yl)-2-oxopropyl phosphate | cytosol | 4.2.1.19 | ERR1022309.contigs.RAST.CDS.2791 | -
Histidinol-phosphate aminotransferase (EC 2.6.1.9) | 2-Oxoglutarate + L-Histidinol phosphate <=> L-glutamate + 3-(Imidazol-4-yl)-2-oxopropyl phosphate | cytosol | 2.6.1.9 | unknown gene and ERR1022309.contigs.RAST.CDS.1006 | -
histidinol-phosphatase | Water + L-Histidinol phosphate => L-Histidinol + hydrogenphosphate | cytosol | 3.1.3.15 | ERR1022309.contigs.RAST.CDS.2872 | -
L-histidinol:NAD+ oxidoreductase | L-Histidinol + Nicotinamide adenine dinucleotide <=> proton + L-Histidinal + Nicotinamide adenine dinucleotide - reduced | cytosol | - | ERR1022309.contigs.RAST.CDS.2792 | -
L-histidinal:NAD+ oxidoreductase | Water + L-Histidinal + Nicotinamide adenine dinucleotide => 2 proton + L-histidine + Nicotinamide adenine dinucleotide - reduced | cytosol | - | ERR1022309.contigs.RAST.CDS.2792 | -
Imidazole Acetaldeyde Dehydrogenase | Water + imidazole-4-acetaldehyde + Nicotinamide adenine dinucleotide => 2 proton + imidazol-4-ylacetate + Nicotinamide adenine dinucleotide - reduced | cytosol | 1.2.1.3 | ERR1022309.contigs.RAST.CDS.1247 | -

Subsystem: Histidine metabolism